Protein glycosylation in Novosphingobium silvae

Class: Protein modification. Proteins placed by automatic annotation (unreviewed entries).

Other members. Genes: GR702_14685 (A0A7X4GI06)
